EMBL GEMs Roseobacter denitrificans OCh 114: 4 hydroxyphenylacetate catabolism
Organism: Roseobacter denitrificans OCh 114
7 reactions and 6 genes.
The model file names no subsystems; reactions are grouped by the subsystem or pathway that their identifiers have in BiGG, VMH, KEGG or MetaCyc, so a group may be only a fragment of its pathway.

reaction | equation | compartment | EC | gene rule | PMID
4 hydroxyphenylacetate 3 monooxygenase FADH2 | Flavin adenine dinucleotide reduced + O2 + 4-Hydroxyphenylacetate → Flavin adenine dinucleotide oxidized + H2O + 3-4-Dihydroxyphenylacetate | cytosol | 1.14.14.9 | WP_011569703.1 | -
3 4 dihydroxyphenylacetate 2 3 dioxygenase | O2 + 3-4-Dihydroxyphenylacetate → H+ + 2-Hydroxy-5-carboxymethylmuconate-Semialdehyde | cytosol | 1.13.11.15 | - | -
4 carboxy 2 hydroxymuconate 6 semialdehyde dehydrogenase | H2O + Nicotinamide adenine dinucleotide + 2-Hydroxy-5-carboxymethylmuconate-Semialdehyde → 2 H+ + Nicotinamide adenine dinucleotide - reduced + 5-Carboxymethyl-2-hydroxymuconate | cytosol | 1.2.1.60 | - | -
4 hydroxyphenylacetate 3 monooxygenase nadh | H+ + Nicotinamide adenine dinucleotide - reduced + O2 + 4-Hydroxyphenylacetate → H2O + Nicotinamide adenine dinucleotide + 3-4-Dihydroxyphenylacetate | cytosol | 1.14.14.9 | WP_011569701.1 or WP_011569703.1 or WP_044033080.1 | -
5 carboxy 2 oxohept 3 enedioate decarboxylation | H+ + 5-Carboxy-2-oxohept-3-enedioate → CO2 + 2-Hydroxyhepta-2-4-dienedioate | cytosol | - | WP_011567006.1 or WP_011567610.1 | -
2hh24dd hydratase | H2O + 2-Hydroxyhepta-2-4-dienedioate → 4-Hydroxy-2-ketopimelate | cytosol | - | - | -
4h2kpi Lyase | 4-Hydroxy-2-ketopimelate → Pyruvate + Succinic semialdehyde | cytosol | 4.1.2.52 | WP_011566650.1 | -

Genes: WP_011566650.1, WP_011569703.1, WP_011569701.1, WP_044033080.1, WP_011567006.1, WP_011567610.1